Guanine degradation in Athene cunicularia

Class: Purine metabolism. Proteins placed by automatic annotation (unreviewed entries).

Sub-pathway: xanthine from guanine
Step 1 of 1: guanine deaminase (EC 3.5.4.3). Genes: GDA (A0A663N1U4)
  guanine + H2O + H(+) = xanthine + NH4(+) [RHEA:14665]
